RNA polymerase in Alistipes finegoldii DSM 17242

Genome GCF_000265365.1 (Bacteroidota); 6 of 16 orthologous groups present.

- RpoA, DNA-directed RNA polymerase, alpha subunit/40 kD subunit (COG0202): ALFI_RS08490 (WP_009597697.1, 330 aa)
- RpoB, DNA-directed RNA polymerase, beta subunit/140 kD subunit (COG0085): ALFI_RS10015 (WP_009596390.1, 1286 aa)
- RpoC, DNA-directed RNA polymerase, beta' subunit/160 kD subunit (COG0086): ALFI_RS10020 (WP_009596320.1, 1419 aa)
- RpoD, DNA-directed RNA polymerase, sigma subunit (sigma70/sigma32) (COG0568): ALFI_RS01975 (WP_009596311.1, 286 aa)
- RpoE, DNA-directed RNA polymerase specialized sigma subunit, sigma24 family (COG1595): ALFI_RS00330 (WP_009597299.1, 199 aa), ALFI_RS00335 (WP_229027657.1, 190 aa), ALFI_RS00370 (WP_009597302.1, 194 aa), ALFI_RS02005 (WP_014774576.1, 163 aa), ALFI_RS03020 (WP_009597746.1, 185 aa), ALFI_RS03090 (WP_009599077.1, 184 aa), ALFI_RS04380 (WP_155835633.1, 178 aa), ALFI_RS04445 (WP_009598665.1, 194 aa), ALFI_RS05385 (WP_014775074.1, 154 aa), ALFI_RS05425 (WP_014775080.1, 203 aa), ALFI_RS05915 (WP_009597551.1, 178 aa), ALFI_RS06465 (WP_014775223.1, 201 aa), ALFI_RS06630 (WP_009596822.1, 187 aa), ALFI_RS06835 (WP_042493394.1, 197 aa), ALFI_RS07090 (WP_014775317.1, 186 aa), ALFI_RS07610 (WP_009596192.1, 198 aa), ALFI_RS08760 (WP_009597243.1, 194 aa), ALFI_RS09780 (WP_014775693.1, 208 aa), ALFI_RS10900 (WP_022043911.1, 172 aa), ALFI_RS11810 (WP_014775988.1, 187 aa), ALFI_RS12305 (WP_009596971.1, 182 aa), ALFI_RS15040 (WP_014776446.1, 208 aa), ALFI_RS15095 (WP_014776455.1, 196 aa)
- RpoN, DNA-directed RNA polymerase specialized sigma subunit, sigma54 homolog (COG1508): ALFI_RS11465 (WP_009597405.1, 473 aa)
Not found in this genome: RpoE (COG3343), RpoEps (COG5503), RpoF (COG1460), RpoZ (COG1758), FliA (COG1191), RPB5 (COG2012), RPB7 (COG1095), RPB9 (COG1594), RPB11 (COG1761), RPC10 (COG1996)
